Organism: Vespertiliibacter pulmonis. Proteins placed by automatic annotation (unreviewed entries).

Sub-pathway: biotin from 7,8-diaminononanoate
Step 1 of 2: dethiobiotin synthase (EC 6.3.3.3). Genes: bioD (EDC46_0296, A0A3N4VSB5)
  (7R,8S)-7,8-diammoniononanoate + CO2 + ATP = (4R,5S)-dethiobiotin + ADP + phosphate + 3 H(+) [RHEA:15805]

Pathway: biotin biosynthesis (cofactor biosynthesis) in Vespertiliibacter pulmonis.
